Organism: Larkinella knui. Proteins placed by automatic annotation (unreviewed entries).

Sub-pathway: FAD from FMN
Step 1 of 1: FAD synthase (EC 2.7.7.2); riboflavin kinase (EC 2.7.1.26). Genes: EHT87_01305 (A0A3P1CVT1)
  FMN + ATP + H(+) = FAD + diphosphate [RHEA:17237]
  riboflavin + ATP = FMN + ADP + H(+) [RHEA:14357]

Pathway: FAD biosynthesis (cofactor biosynthesis) in Larkinella knui.
